Vitamin B12 metabolism in Streptococcus vestibularis ATCC 49124
Subsystem of AGORA2 Streptococcus vestibularis ATCC 49124, a genome-scale metabolic model of Streptococcus vestibularis ATCC 49124, version 2.01. It holds 7 reactions and 1 gene.

reaction | equation | compartment | EC | gene rule | PMID
adenosylcobyric acid synthase (glutamine-hydrolysing) | Adenosyl cobyrinate diamide + 4 ATP + 4 L-glutamine + 4 H2O -> adenosyl-cobyric acid + 4 ADP + 4 L-glutamate + 4 H+ + 4 phosphate | cytosol | 6.3.5.10 | 889206.3.524.peg | -
Cobinamide adenyltransferase | ATP + Cobinamide + H+ <-> Adenosyl cobinamide + triphosphate(5-) | cytosol | 2.5.1.17 | - | -
Adenosyl cobinamide kinase | Adenosyl cobinamide + ATP -> Adenosyl cobinamide phosphate + ADP + H+ | cytosol | 2.7.1.156 | - | -
Adenosyl cobinamide phosphate guanyltransferase | Adenosyl cobinamide phosphate + GTP + H+ -> Adenosine-GDP-cobinamide + Diphosphate | cytosol | 2.7.1.156 | - | -
Adenosylcobalamin 5-phosphate synthase | Adenosine-GDP-cobinamide + N1-(alpha-D-ribosyl)-5,6-dimethylbenzimidazole -> Adenosylcobalamin + GMP + H+ | cytosol | 3.1.3.73 | - | -
Oxygen Independent coproporphyrinogen-III oxidase | 2 S-Adenosyl-L-methionine + Coproporphyrinogen III -> 2 CO2 + 2 5-Deoxyadenosine + 2 L-methionine + Protoporphyrinogen IX | cytosol | 1.3.99.22 | - | -
alpha-ribazole 5-phosphate phosphatase | N1-(5-Phospho-alpha-D-ribosyl)-5,6-dimethylbenzimidazole + H2O -> phosphate + N1-(alpha-D-ribosyl)-5,6-dimethylbenzimidazole | cytosol | 3.1.3.- | - | -